Cell cycle organisation > mitosis and meiosis > metaphase to anaphase transition > Anaphase-Promoting Complex/Cyclosome (APC/C)-dependent ubiquitination > APC/C E3 ubiquitin protein ligase complex > catalytic core subcomplex > component APC10
Ananas comosus, MapMan bin assignment (PLAZA 5.0)

Identifier: 13.3.3.1.1.3.2
Parent bin: Cell cycle organisation > mitosis and meiosis > metaphase to anaphase transition > Anaphase-Promoting Complex/Cyclosome (APC/C)-dependent ubiquitination > APC/C E3 ubiquitin protein ligase complex > catalytic core subcomplex

Genes assigned to this bin (1):
- Aco006194
